Organism: Hermanssonia centrifuga. Proteins placed by automatic annotation (unreviewed entries).

Sub-pathway: CTP from UDP
Step 2 of 2: CTP synthase (glutamine hydrolyzing) (EC 6.3.4.2). Genes: PHLCEN_2v7341 (A0A2R6NWQ4), EW026_g1468 (A0A4S4KS44)
  UTP + L-glutamine + ATP + H2O = CTP + L-glutamate + ADP + phosphate + 2 H(+) [RHEA:26426]

Pathway: CTP biosynthesis via de novo pathway (pyrimidine metabolism) in Hermanssonia centrifuga.
